AGORA2 Bacillus licheniformis 5NAP23: Glycerophospholipid metabolism (part 2 of 2)
Organism: Bacillus licheniformis 5NAP23
179 reactions and 27 genes.

- CTP + proton + 1,2-diisotetradecanoyl-sn-glycerol 3-phosphate (12-methyl-tridecanoyl, iso-C14) -> CDP-1,2-diisotetradecanoylglycerol (12-methyl-tridecanoyl, iso-C14) + Diphosphate in the cytosol. isotetradecanoyl-phosphatidate cytidylyltransferase (EC 2.7.7.41), encoded by Bacillus_licheniformis_5NAP23__.RAST.CDS.3531.
- CDP-1,2-diisotetradecanoylglycerol (12-methyl-tridecanoyl, iso-C14) + Glycerol 3-phosphate -> CMP + proton + Phosphatidylglycerophosphate (12-methyltridecanoyl, iso-C14) in the cytosol. isotetradecanoyl-CDPdiacylglycerolsn-glycerol-3-phosphate 3-phosphatidyltransferase (EC 2.7.8.5), encoded by Bacillus_licheniformis_5NAP23__.RAST.CDS.3487.
- CDP-1,2-diisotetradecanoylglycerol (12-methyl-tridecanoyl, iso-C14) + L-serine -> CMP + proton + Phosphatidylserine (12-methyl-tridecanoyl, iso-C14) in the cytosol. isotetradecanoyl-CDPdiacylglycerol-serine O-phosphatidyltransferase (EC 2.7.8.8), encoded by Bacillus_licheniformis_5NAP23__.RAST.CDS.1602.
- proton + Phosphatidylserine (12-methyl-tridecanoyl, iso-C14) -> Carbon dioxide + Phosphatidylethanolamine (12-methyl-tridecanoyl, iso-C14) in the cytosol. isotetradecanoyl-phosphatidylserine decarboxylase (EC 4.1.1.65), encoded by Bacillus_licheniformis_5NAP23__.RAST.CDS.1600.
- Glycerol 3-phosphate + proton + fa3coa,Iso-C15:0 CoA Isopentadecanoyl-CoA -> 1-isopentadecanoyl-sn-glycerol 3-phosphate (13-methyl-tetradecanoyl, iso-C15) + Coenzyme A in the cytosol. isopentadecanoyl-glycerol-3-phosphate O-acyltransferase (EC 2.3.1.15), encoded by Bacillus_licheniformis_5NAP23__.RAST.CDS.3330 and Bacillus_licheniformis_5NAP23__.RAST.CDS.3596.
- 1-isopentadecanoyl-sn-glycerol 3-phosphate (13-methyl-tetradecanoyl, iso-C15) + fa3coa,Iso-C15:0 CoA Isopentadecanoyl-CoA -> Coenzyme A + proton + 1,2-diisopentadecanoyl-sn-glycerol 3-phosphate (13-methyl-tetradecanoyl, iso-C15) in the cytosol. isopentadecanoyl-1-acylglycerol-3-phosphate O-acyltransferase (EC 2.3.1.51), encoded by Bacillus_licheniformis_5NAP23__.RAST.CDS.4396.
- CTP + proton + 1,2-diisopentadecanoyl-sn-glycerol 3-phosphate (13-methyl-tetradecanoyl, iso-C15) -> CDP-1,2-diisopentadecanoylglycerol (13-methyl-tetradecanoyl, iso-C15) + Diphosphate in the cytosol. isopentadecanoyl-phosphatidate cytidylyltransferase (EC 2.7.7.41), encoded by Bacillus_licheniformis_5NAP23__.RAST.CDS.3531.
- CDP-1,2-diisopentadecanoylglycerol (13-methyl-tetradecanoyl, iso-C15) + Glycerol 3-phosphate -> CMP + proton + Phosphatidylglycerophosphate (13-methyltetradecanoyl, iso-C15) in the cytosol. isopentadecanoyl-CDPdiacylglycerolsn-glycerol-3-phosphate 3-phosphatidyltransferase (EC 2.7.8.5), encoded by Bacillus_licheniformis_5NAP23__.RAST.CDS.3487.
- CDP-1,2-diisopentadecanoylglycerol (13-methyl-tetradecanoyl, iso-C15) + L-serine -> CMP + proton + Phosphatidylserine (13-methyl-tetradecanoyl, iso-C15) in the cytosol. isopentadecanoyl-CDPdiacylglycerol-serine O-phosphatidyltransferase (EC 2.7.8.8), encoded by Bacillus_licheniformis_5NAP23__.RAST.CDS.1602.
- proton + Phosphatidylserine (13-methyl-tetradecanoyl, iso-C15) -> Carbon dioxide + Phosphatidylethanolamine (13-methyl-tetradecanoyl, iso-C15) in the cytosol. isopentadecanoyl-phosphatidylserine decarboxylase (EC 4.1.1.65), encoded by Bacillus_licheniformis_5NAP23__.RAST.CDS.1600.
- Glycerol 3-phosphate + proton + fa6coa,Iso-C16:0 CoA Isohexadecanoyl-CoA -> 1-isohexadecanoyl-sn-glycerol 3-phosphate (14-methyl-pentadecanoyl, iso-C16) + Coenzyme A in the cytosol. isohexadecanoyl-glycerol-3-phosphate O-acyltransferase (EC 2.3.1.15), encoded by Bacillus_licheniformis_5NAP23__.RAST.CDS.3330 and Bacillus_licheniformis_5NAP23__.RAST.CDS.3596.
- 1-isohexadecanoyl-sn-glycerol 3-phosphate (14-methyl-pentadecanoyl, iso-C16) + fa6coa,Iso-C16:0 CoA Isohexadecanoyl-CoA -> Coenzyme A + proton + 1,2-diisohexadecanoyl-sn-glycerol 3-phosphate (14-methyl-pentadecanoyl, iso-C16) in the cytosol. isohexadecanoyl-1-acylglycerol-3-phosphate O-acyltransferase (EC 2.3.1.51), encoded by Bacillus_licheniformis_5NAP23__.RAST.CDS.4396.
- CTP + proton + 1,2-diisohexadecanoyl-sn-glycerol 3-phosphate (14-methyl-pentadecanoyl, iso-C16) -> CDP-1,2-diisohexadecanoylglycerol (14-methyl-pentadecanoyl, iso-C16) + Diphosphate in the cytosol. isohexadecanoyl-phosphatidate cytidylyltransferase (EC 2.7.7.41), encoded by Bacillus_licheniformis_5NAP23__.RAST.CDS.3531.
- CDP-1,2-diisohexadecanoylglycerol (14-methyl-pentadecanoyl, iso-C16) + Glycerol 3-phosphate -> CMP + proton + Phosphatidylglycerophosphate (14-methylpentadecanoyl, iso-C16) in the cytosol. isohexadecanoyl-CDPdiacylglycerolsn-glycerol-3-phosphate 3-phosphatidyltransferase (EC 2.7.8.5), encoded by Bacillus_licheniformis_5NAP23__.RAST.CDS.3487.
- CDP-1,2-diisohexadecanoylglycerol (14-methyl-pentadecanoyl, iso-C16) + L-serine -> CMP + proton + Phosphatidylserine (14-methyl-pentadecanoyl, iso-C16) in the cytosol. isohexadecanoyl-CDPdiacylglycerol-serine O-phosphatidyltransferase (EC 2.7.8.8), encoded by Bacillus_licheniformis_5NAP23__.RAST.CDS.1602.
- proton + Phosphatidylserine (14-methyl-pentadecanoyl, iso-C16) -> Carbon dioxide + Phosphatidylethanolamine (14-methyl-pentadecanoyl, iso-C16) in the cytosol. isohexadecanoyl-phosphatidylserine decarboxylase (EC 4.1.1.65), encoded by Bacillus_licheniformis_5NAP23__.RAST.CDS.1600.
- Glycerol 3-phosphate + fa11coa, Iso-C17:0 CoA Isoheptadecanoyl-CoA -> 1-isoheptadecanoyl-sn-glycerol 3-phosphate (15-methyl-hexadecanoyl, iso-C17) + Coenzyme A in the cytosol. isoheptadecanoyl-glycerol-3-phosphate O-acyltransferase (EC 2.3.1.15), encoded by Bacillus_licheniformis_5NAP23__.RAST.CDS.3330 and Bacillus_licheniformis_5NAP23__.RAST.CDS.3596.
- 1-isoheptadecanoyl-sn-glycerol 3-phosphate (15-methyl-hexadecanoyl, iso-C17) + fa11coa, Iso-C17:0 CoA Isoheptadecanoyl-CoA -> Coenzyme A + 1,2-diisoheptadecanoyl-sn-glycerol 3-phosphate (15-methyl-hexadecanoyl, iso-C17) in the cytosol. isoheptadecanoyl-1-acylglycerol-3-phosphate O-acyltransferase (EC 2.3.1.51), encoded by Bacillus_licheniformis_5NAP23__.RAST.CDS.4396.
- CTP + proton + 1,2-diisoheptadecanoyl-sn-glycerol 3-phosphate (15-methyl-hexadecanoyl, iso-C17) -> CDP-1,2-diisoheptadecanoylglycerol (15-methyl-hexadecanoyl, iso-C17) + Diphosphate in the cytosol. isoheptadecanoyl-phosphatidate cytidylyltransferase (EC 2.7.7.41), encoded by Bacillus_licheniformis_5NAP23__.RAST.CDS.3531.
- CDP-1,2-diisoheptadecanoylglycerol (15-methyl-hexadecanoyl, iso-C17) + Glycerol 3-phosphate -> CMP + proton + Phosphatidylglycerophosphate (15-methyl-hexadecanoyl, iso-C17) in the cytosol. isoheptadecanoyl-CDPdiacylglycerolsn-glycerol-3-phosphate 3-phosphatidyltransferase (EC 2.7.8.5), encoded by Bacillus_licheniformis_5NAP23__.RAST.CDS.3487.
- Water + Phosphatidylglycerophosphate (15-methyl-hexadecanoyl, iso-C17) -> Phosphatidylglycerol (15-methyl-hexadecanoyl, iso-C17) + hydrogenphosphate in the cytosol. isoheptadecanoyl-Phosphatidylglycerophosphate phosphohydrolase (EC 3.1.3.27), no gene assigned.
- CDP-1,2-diisoheptadecanoylglycerol (15-methyl-hexadecanoyl, iso-C17) + L-serine -> CMP + proton + Phosphatidylserine (15-methyl-hexadecanoyl, iso-C17) in the cytosol. isoheptadecanoyl-CDPdiacylglycerol-serine O-phosphatidyltransferase (EC 2.7.8.8), encoded by Bacillus_licheniformis_5NAP23__.RAST.CDS.1602.
- proton + Phosphatidylserine (15-methyl-hexadecanoyl, iso-C17) -> Carbon dioxide + Phosphatidylethanolamine (15-methyl-hexadecanoyl, iso-C17) in the cytosol. isoheptadecanoyl-phosphatidylserine decarboxylase (EC 4.1.1.65), encoded by Bacillus_licheniformis_5NAP23__.RAST.CDS.1600.
- CTP + Glycerol 3-phosphate + proton -> CDPglycerol + Diphosphate in the cytosol. glycerol-3-phosphate cytidylyltransferase (EC 2.7.7.39), encoded by Bacillus_licheniformis_5NAP23__.RAST.CDS.251.
- Glycerol 3-phosphate + Nicotinamide adenine dinucleotide <-> Dihydroxyacetone phosphate + proton + Nicotinamide adenine dinucleotide - reduced in the cytosol. Glycerol-3-Phosphate Dehydrogenase (NAD) (EC 1.1.1.94), encoded by Bacillus_licheniformis_5NAP23__.RAST.CDS.2929.
- Dihydroxyacetone phosphate + Water -> glycerone + hydrogenphosphate in the cytosol. Alkaline Phosphatase (EC 3.1.3.1), encoded by Bacillus_licheniformis_5NAP23__.RAST.CDS.2782.
- Glycerol 3-phosphate + Nicotinamide adenine dinucleotide phosphate -> Dihydroxyacetone phosphate + proton + Nicotinamide adenine dinucleotide phosphate - reduced in the cytosol. glycerol-3-phosphate dehydrogenase (NADP) (EC 1.1.1.94), encoded by Bacillus_licheniformis_5NAP23__.RAST.CDS.2929.
- Glycerol 3-phosphate + Ubiquinone-8 -> Dihydroxyacetone phosphate + Ubiquinol-8 in the cytosol. glycerol-3-phosphate dehydrogenase (ubiquinone-8) (EC 1.1.99.5), encoded by Bacillus_licheniformis_5NAP23__.RAST.CDS.4426.
- Glycerol 3-phosphate + Menaquinone 8 -> Dihydroxyacetone phosphate + Menaquinol 8 in the cytosol. glycerol-3-phosphate dehydrogenase (menaquinone-8) (EC 1.1.99.5), encoded by Bacillus_licheniformis_5NAP23__.RAST.CDS.4426.
- 2-Demethylmenaquinone 8 + Glycerol 3-phosphate -> 2-Demethylmenaquinol 8 + Dihydroxyacetone phosphate in the cytosol. glycerol-3-phosphate dehydrogenase (demethylmenaquinone-8) (EC 1.1.99.5), encoded by Bacillus_licheniformis_5NAP23__.RAST.CDS.4426.
- Flavin adenine dinucleotide oxidized + Glycerol 3-phosphate -> Dihydroxyacetone phosphate + Flavin adenine dinucleotide reduced in the cytosol. glycerol 3 phosphate dehydrogenase FAD irreversible, encoded by Bacillus_licheniformis_5NAP23__.RAST.CDS.4426.
- CDP-1,2-dioctadecanoylglycerol + L-serine -> CMP + proton + phosphatidylserine (dioctadecanoyl, n-C18:0) in the cytosol. Phosphatidylserine syntase (n-C18:0) (EC 2.7.8.8), encoded by Bacillus_licheniformis_5NAP23__.RAST.CDS.1602.
- proton + phosphatidylserine (dioctadecanoyl, n-C18:0) -> Carbon dioxide + phosphatidylethanolamine (dioctadecanoyl, n-C18:0) in the cytosol. Phosphatidylserine decarboxylase (n-C18:0) (EC 4.1.1.65), encoded by Bacillus_licheniformis_5NAP23__.RAST.CDS.1600.
- 1,2-Dianteisopentadecanoyl-sn-glycerol + UDPglucose <-> proton + Monoglucosyl-1,2 dianteisopentadecanoylglycerol + UDP in the cytosol. anteisopentadecanoyl-UDP-glucosyltransferase (monoglucosyl), encoded by Bacillus_licheniformis_5NAP23__.RAST.CDS.3027 or Bacillus_licheniformis_5NAP23__.RAST.CDS.1651.
- Monoglucosyl-1,2 dianteisopentadecanoylglycerol + UDPglucose <-> Diglucosyl-1,2 dianteisopentadecanoylglycerol + proton + UDP in the cytosol. anteisopentadecanoyl-UDP-glucosyltransferase (diglucosyl), encoded by Bacillus_licheniformis_5NAP23__.RAST.CDS.1651 or Bacillus_licheniformis_5NAP23__.RAST.CDS.3027.
- Acetyl-CoA + Water + 2,3,4,5-Tetrahydrodipicolinate <-> N Acetyl L 2 amino 6 oxopimelate + Coenzyme A in the cytosol. apolipoprotein N acyl transferase (EC 2.3.1.-), encoded by Bacillus_licheniformis_5NAP23__.RAST.CDS.3774.
- ATP + Coenzyme A + Pimelate -> AMP + Pimeloyl-CoA + Diphosphate in the cytosol. 6-carboxyhexanoate-CoA ligase (EC 6.2.1.14), encoded by Bacillus_licheniformis_5NAP23__.RAST.CDS.1849.
- 1,2-Diacyl-sn-glycerol (didodecanoyl, n-C12:0) + ATP -> ADP + proton + 1,2-didodecanoyl-sn-glycerol 3-phosphate in the cytosol. diacylglycerol kinase (n-C12:0) (EC 2.7.1.107), encoded by Bacillus_licheniformis_5NAP23__.RAST.CDS.2615.
- 1,2-Diacyl-sn-glycerol (ditetradecanoyl, n-C14:0) + ATP -> ADP + proton + 1,2-ditetradecanoyl-sn-glycerol 3-phosphate in the cytosol. diacylglycerol kinase (n-C14:0) (EC 2.7.1.107), encoded by Bacillus_licheniformis_5NAP23__.RAST.CDS.2615.
- 1,2-Diacyl-sn-glycerol (ditetradec-7-enoyl, n-C14:1) + ATP -> ADP + proton + 1,2-ditetradec-7-enoyl-sn-glycerol 3-phosphate in the cytosol. diacylglycerol kinase (n-C14:1) (EC 2.7.1.107), encoded by Bacillus_licheniformis_5NAP23__.RAST.CDS.2615.
- 1,2-Diacyl-sn-glycerol (dihexadecanoyl, n-C16:0) + ATP -> ADP + proton + 1,2-dihexadecanoyl-sn-glycerol 3-phosphate in the cytosol. diacylglycerol kinase (n-C16:0) (EC 2.7.1.107), encoded by Bacillus_licheniformis_5NAP23__.RAST.CDS.2615.
- 1,2-Diacyl-sn-glycerol (dihexadec-9-enoyl, n-C16:1) + ATP -> ADP + proton + 1,2-dihexadec-9-enoyl-sn-glycerol 3-phosphate in the cytosol. diacylglycerol kinase (n-C16:1) (EC 2.7.1.107), encoded by Bacillus_licheniformis_5NAP23__.RAST.CDS.2615.
- 1,2-Diacyl-sn-glycerol (dioctadecanoyl, n-C18:0) + ATP -> ADP + proton + 1,2-dioctadecanoyl-sn-glycerol 3-phosphate in the cytosol. diacylglycerol kinase (n-C18:0) (EC 2.7.1.107), encoded by Bacillus_licheniformis_5NAP23__.RAST.CDS.2615.
- 1,2-Diacyl-sn-glycerol (dioctadec-11-enoyl, n-C18:1) + ATP -> ADP + proton + 1,2-dioctadec-11-enoyl-sn-glycerol 3-phosphate in the cytosol. diacylglycerol kinase (n-C18:1) (EC 2.7.1.107), encoded by Bacillus_licheniformis_5NAP23__.RAST.CDS.2615.
- sn-Glycero-3-phosphocholine + Water -> Choline + Glycerol 3-phosphate + proton in the cytosol. Glycerophosphodiester Phosphodiesterase (Glycerophosphocholine) (EC 3.1.4.2, 3.1.4.46), encoded by (Bacillus_licheniformis_5NAP23__.RAST.CDS.2757 or Bacillus_licheniformis_5NAP23__.RAST.CDS.4382) or (Bacillus_licheniformis_5NAP23__.RAST.CDS.700 or Bacillus_licheniformis_5NAP23__.RAST.CDS.606).
- 1,2-Dianteisoheptadecanoyl-sn-glycerol + ATP -> ADP + proton + 1,2-dianteisoheptadecanoyl-sn-glycerol 3-phosphate (14-methyl-hexadecanoyl, anteiso-C17) in the cytosol. anteisoheptadecanoyl-Diacylglycerol kinase (EC 2.7.1.107), encoded by Bacillus_licheniformis_5NAP23__.RAST.CDS.2615.
- 1,2-Dianteisopentadecanoyl-sn-glycerol + ATP -> ADP + proton + 1,2-dianteisopentadecanoyl-sn-glycerol 3-phosphate (12-methyl-tetradecanoyl, anteiso-C15) in the cytosol. anteisopentadecanoyl-Diacylglycerol kinase (EC 2.7.1.107), encoded by Bacillus_licheniformis_5NAP23__.RAST.CDS.2615.
- 1,2-Diisoheptadecanoyl-sn-glycerol + ATP -> ADP + proton + 1,2-diisoheptadecanoyl-sn-glycerol 3-phosphate (15-methyl-hexadecanoyl, iso-C17) in the cytosol. isoheptadecanoyl-Diacylglycerol kinase (EC 2.7.1.107), encoded by Bacillus_licheniformis_5NAP23__.RAST.CDS.2615.
- 1,2-Diisohexadecanoyl-sn-glycerol + ATP -> ADP + proton + 1,2-diisohexadecanoyl-sn-glycerol 3-phosphate (14-methyl-pentadecanoyl, iso-C16) in the cytosol. isohexadecanoyl-Diacylglycerol kinase (EC 2.7.1.107), encoded by Bacillus_licheniformis_5NAP23__.RAST.CDS.2615.
- 1,2-Diisopentadecanoyl-sn-glycerol + ATP -> ADP + proton + 1,2-diisopentadecanoyl-sn-glycerol 3-phosphate (13-methyl-tetradecanoyl, iso-C15) in the cytosol. isopentadecanoyl-Diacylglycerol kinase (EC 2.7.1.107), encoded by Bacillus_licheniformis_5NAP23__.RAST.CDS.2615.
- 1,2-Diisotetradecanoyl-sn-glycerol + ATP -> ADP + proton + 1,2-diisotetradecanoyl-sn-glycerol 3-phosphate (12-methyl-tridecanoyl, iso-C14) in the cytosol. isotetradecanoyl-Diacylglycerol kinase (EC 2.7.1.107), encoded by Bacillus_licheniformis_5NAP23__.RAST.CDS.2615.
- 1-Acyl-sn-glycero-3-phosphoethanolamine (n-C12:0) + Water -> laurate + sn-Glycero-3-phosphoethanolamine + proton in the cytosol. Lysophospholipase L1 (2-acylglycerophosphoethanolamine, n-C12:0) (EC 3.1.1.5), encoded by Bacillus_licheniformis_5NAP23__.RAST.CDS.2111.
- sn-Glycero-3-phosphoethanolamine + Water -> Ethanolamine + Glycerol 3-phosphate + proton in the cytosol. Glycerophosphodiester phosphodiesterase (Glycerophosphoethanolamine) (EC 3.1.4.46), encoded by (Bacillus_licheniformis_5NAP23__.RAST.CDS.2757 or Bacillus_licheniformis_5NAP23__.RAST.CDS.4382) or (Bacillus_licheniformis_5NAP23__.RAST.CDS.606 or Bacillus_licheniformis_5NAP23__.RAST.CDS.700).
- 1-Acyl-sn-glycero-3-phosphoethanolamine (n-C14:0) + Water -> sn-Glycero-3-phosphoethanolamine + proton + tetradecanoate (n-C14:0) in the cytosol. Lysophospholipase L1 (2-acylglycerophosphoethanolamine, n-C14:0) (EC 3.1.1.5), encoded by Bacillus_licheniformis_5NAP23__.RAST.CDS.2111.
- 1-Acyl-sn-glycero-3-phosphoethanolamine (n-C14:1) + Water -> sn-Glycero-3-phosphoethanolamine + proton + tetradecenoate (n-C14:1) in the cytosol. Lysophospholipase L1 (2-acylglycerophosphoethanolamine, n-C14:1) (EC 3.1.1.5), encoded by Bacillus_licheniformis_5NAP23__.RAST.CDS.2111.
- 1-Acyl-sn-glycero-3-phosphoethanolamine (n-C16:0) + Water -> sn-Glycero-3-phosphoethanolamine + proton + Hexadecanoate (n-C16:0) in the cytosol. Lysophospholipase L1 (2-acylglycerophosphoethanolamine, n-C16:0) (EC 3.1.1.5), encoded by Bacillus_licheniformis_5NAP23__.RAST.CDS.2111.
- 1-Acyl-sn-glycero-3-phosphoethanolamine (n-C16:1) + Water -> sn-Glycero-3-phosphoethanolamine + proton + Hexadecenoate (n-C16:1) in the cytosol. Lysophospholipase L1 (2-acylglycerophosphoethanolamine, n-C16:1) (EC 3.1.1.5), encoded by Bacillus_licheniformis_5NAP23__.RAST.CDS.2111.
- 1-Acyl-sn-glycero-3-phosphoethanolamine (n-C18:0) + Water -> sn-Glycero-3-phosphoethanolamine + proton + octadecanoate (n-C18:0) in the cytosol. Lysophospholipase L1 (2-acylglycerophosphoethanolamine, n-C18:0) (EC 3.1.1.5), encoded by Bacillus_licheniformis_5NAP23__.RAST.CDS.2111.
- 1-Acyl-sn-glycero-3-phosphoethanolamine (n-C18:1) + Water -> sn-Glycero-3-phosphoethanolamine + proton + octadecenoate (n-C18:1) in the cytosol. Lysophospholipase L1 (2-acylglycerophosphoethanolamine, n-C18:1) (EC 3.1.1.5), encoded by Bacillus_licheniformis_5NAP23__.RAST.CDS.2111.
- 1-Acyl-sn-glycero-3-phosphoglycerol (n-C12:0) + Water -> laurate + Glycerophosphoglycerol + proton in the cytosol. Lysophospholipase L1 (2-acylglycerophosphoglycerol, n-C12:0) (EC 3.1.1.5), encoded by Bacillus_licheniformis_5NAP23__.RAST.CDS.2111.
- Glycerophosphoglycerol + Water -> Glycerol 3-phosphate + Glycerol + proton in the cytosol. Glycerophosphodiester phosphodiesterase (Glycerophosphoglycerol) (EC 3.1.4.46), encoded by (Bacillus_licheniformis_5NAP23__.RAST.CDS.4382 or Bacillus_licheniformis_5NAP23__.RAST.CDS.2757) or (Bacillus_licheniformis_5NAP23__.RAST.CDS.700 or Bacillus_licheniformis_5NAP23__.RAST.CDS.606).
- 1-Acyl-sn-glycero-3-phosphoglycerol (n-C14:0) + Water -> Glycerophosphoglycerol + proton + tetradecanoate (n-C14:0) in the cytosol. Lysophospholipase L1 (2-acylglycerophosphoglycerol, n-C14:0) (EC 3.1.1.5), encoded by Bacillus_licheniformis_5NAP23__.RAST.CDS.2111.
- 1-Acyl-sn-glycero-3-phosphoglycerol (n-C14:1) + Water -> Glycerophosphoglycerol + proton + tetradecenoate (n-C14:1) in the cytosol. Lysophospholipase L1 (2-acylglycerophosphoglycerol, n-C14:1) (EC 3.1.1.5), encoded by Bacillus_licheniformis_5NAP23__.RAST.CDS.2111.
- 1-Acyl-sn-glycero-3-phosphoglycerol (n-C16:0) + Water -> Glycerophosphoglycerol + proton + Hexadecanoate (n-C16:0) in the cytosol. Lysophospholipase L1 (2-acylglycerophosphoglycerol, n-C16:0) (EC 3.1.1.5), encoded by Bacillus_licheniformis_5NAP23__.RAST.CDS.2111.
- 1-Acyl-sn-glycero-3-phosphoglycerol (n-C16:1) + Water -> Glycerophosphoglycerol + proton + Hexadecenoate (n-C16:1) in the cytosol. Lysophospholipase L1 (2-acylglycerophosphoglycerol, n-C16:1) (EC 3.1.1.5), encoded by Bacillus_licheniformis_5NAP23__.RAST.CDS.2111.
- 1-Acyl-sn-glycero-3-phosphoglycerol (n-C18:0) + Water -> Glycerophosphoglycerol + proton + octadecanoate (n-C18:0) in the cytosol. Lysophospholipase L1 (2-acylglycerophosphoglycerol, n-C18:0) (EC 3.1.1.5), encoded by Bacillus_licheniformis_5NAP23__.RAST.CDS.2111.
- 1-Acyl-sn-glycero-3-phosphoglycerol (n-C18:1) + Water -> Glycerophosphoglycerol + proton + octadecenoate (n-C18:1) in the cytosol. Lysophospholipase L1 (2-acylglycerophosphoglycerol, n-C18:1) (EC 3.1.1.5), encoded by Bacillus_licheniformis_5NAP23__.RAST.CDS.2111.
- 2-dodecanoyl-sn-glycerol 3-phosphate + Water -> laurate + Glycerol 3-phosphate + 2 proton in the cytosol. Lysophospholipase L2 (2-acylglycerophosphotidate, n-C12:0) (EC 3.1.1.5), encoded by Bacillus_licheniformis_5NAP23__.RAST.CDS.2111.
- 2-tetradecanoyl-sn-glycerol 3-phosphate + Water -> Glycerol 3-phosphate + 2 proton + tetradecanoate (n-C14:0) in the cytosol. Lysophospholipase L2 (2-acylglycerophosphotidate, n-C14:0) (EC 3.1.1.5), encoded by Bacillus_licheniformis_5NAP23__.RAST.CDS.2111.
- 2-tetradec-7-enoyl-sn-glycerol 3-phosphate + Water -> Glycerol 3-phosphate + 2 proton + tetradecenoate (n-C14:1) in the cytosol. Lysophospholipase L2 (2-acylglycerophosphotidate, n-C14:1) (EC 3.1.1.5), encoded by Bacillus_licheniformis_5NAP23__.RAST.CDS.2111.
- 2-hexadecanoyl-sn-glycerol 3-phosphate + Water -> Glycerol 3-phosphate + 2 proton + Hexadecanoate (n-C16:0) in the cytosol. Lysophospholipase L2 (2-acylglycerophosphotidate, n-C16:0) (EC 3.1.1.5), encoded by Bacillus_licheniformis_5NAP23__.RAST.CDS.2111.
- 2-hexadec-9-enoyl-sn-glycerol 3-phosphate + Water -> Glycerol 3-phosphate + 2 proton + Hexadecenoate (n-C16:1) in the cytosol. Lysophospholipase L2 (2-acylglycerophosphotidate, n-C16:1) (EC 3.1.1.5), encoded by Bacillus_licheniformis_5NAP23__.RAST.CDS.2111.
- 2-octadecanoyl-sn-glycerol 3-phosphate + Water -> Glycerol 3-phosphate + 2 proton + octadecanoate (n-C18:0) in the cytosol. Lysophospholipase L2 (2-acylglycerophosphotidate, n-C18:0) (EC 3.1.1.5), encoded by Bacillus_licheniformis_5NAP23__.RAST.CDS.2111.
- 2-octadec-11-enoyl-sn-glycerol 3-phosphate + Water -> Glycerol 3-phosphate + 2 proton + octadecenoate (n-C18:1) in the cytosol. Lysophospholipase L2 (2-acylglycerophosphotidate, n-C18:1) (EC 3.1.1.5), encoded by Bacillus_licheniformis_5NAP23__.RAST.CDS.2111.
- 2-Acyl-sn-glycero-3-phosphoethanolamine (n-C12:0) + Water -> laurate + sn-Glycero-3-phosphoethanolamine + proton in the cytosol. Lysophospholipase L2 (2-acylglycerophosphoethanolamine, n-C12:0) (EC 3.1.1.5), encoded by Bacillus_licheniformis_5NAP23__.RAST.CDS.2111.
- 2-Acyl-sn-glycero-3-phosphoethanolamine (n-C14:0) + Water -> sn-Glycero-3-phosphoethanolamine + proton + tetradecanoate (n-C14:0) in the cytosol. Lysophospholipase L2 (2-acylglycerophosphoethanolamine, n-C14:0) (EC 3.1.1.5), encoded by Bacillus_licheniformis_5NAP23__.RAST.CDS.2111.
- 2-Acyl-sn-glycero-3-phosphoethanolamine (n-C14:1) + Water -> sn-Glycero-3-phosphoethanolamine + proton + tetradecenoate (n-C14:1) in the cytosol. Lysophospholipase L2 (2-acylglycerophosphoethanolamine, n-C14:1) (EC 3.1.1.5), encoded by Bacillus_licheniformis_5NAP23__.RAST.CDS.2111.
- 2-Acyl-sn-glycero-3-phosphoethanolamine (n-C16:0) + Water -> sn-Glycero-3-phosphoethanolamine + proton + Hexadecanoate (n-C16:0) in the cytosol. Lysophospholipase L2 (2-acylglycerophosphoethanolamine, n-C16:0) (EC 3.1.1.5), encoded by Bacillus_licheniformis_5NAP23__.RAST.CDS.2111.
- 2-Acyl-sn-glycero-3-phosphoethanolamine (n-C16:1) + Water -> sn-Glycero-3-phosphoethanolamine + proton + Hexadecenoate (n-C16:1) in the cytosol. Lysophospholipase L2 (2-acylglycerophosphoethanolamine, n-C16:1) (EC 3.1.1.5), encoded by Bacillus_licheniformis_5NAP23__.RAST.CDS.2111.
- 2-Acyl-sn-glycero-3-phosphoethanolamine (n-C18:0) + Water -> sn-Glycero-3-phosphoethanolamine + proton + octadecanoate (n-C18:0) in the cytosol. Lysophospholipase L2 (2-acylglycerophosphoethanolamine, n-C18:0) (EC 3.1.1.5), encoded by Bacillus_licheniformis_5NAP23__.RAST.CDS.2111.
- 2-Acyl-sn-glycero-3-phosphoethanolamine (n-C18:1) + Water -> sn-Glycero-3-phosphoethanolamine + proton + octadecenoate (n-C18:1) in the cytosol. Lysophospholipase L2 (2-acylglycerophosphoethanolamine, n-C18:1) (EC 3.1.1.5), encoded by Bacillus_licheniformis_5NAP23__.RAST.CDS.2111.
- 2-Acyl-sn-glycero-3-phosphoglycerol (n-C12:0) + Water -> laurate + Glycerophosphoglycerol + proton in the cytosol. Lysophospholipase L2 (2-acylglycerophosphoglycerol, n-C12:0) (EC 3.1.1.5), encoded by Bacillus_licheniformis_5NAP23__.RAST.CDS.2111.
- 2-Acyl-sn-glycero-3-phosphoglycerol (n-C14:0) + Water -> Glycerophosphoglycerol + proton + tetradecanoate (n-C14:0) in the cytosol. Lysophospholipase L2 (2-acylglycerophosphoglycerol, n-C14:0) (EC 3.1.1.5), encoded by Bacillus_licheniformis_5NAP23__.RAST.CDS.2111.
- 2-Acyl-sn-glycero-3-phosphoglycerol (n-C14:1) + Water -> Glycerophosphoglycerol + proton + tetradecenoate (n-C14:1) in the cytosol. Lysophospholipase L2 (2-acylglycerophosphoglycerol, n-C14:1) (EC 3.1.1.5), encoded by Bacillus_licheniformis_5NAP23__.RAST.CDS.2111.
- 2-Acyl-sn-glycero-3-phosphoglycerol (n-C16:0) + Water -> Glycerophosphoglycerol + proton + Hexadecanoate (n-C16:0) in the cytosol. Lysophospholipase L2 (2-acylglycerophosphoglycerol, n-C16:0) (EC 3.1.1.5), encoded by Bacillus_licheniformis_5NAP23__.RAST.CDS.2111.
- 2-Acyl-sn-glycero-3-phosphoglycerol (n-C16:1) + Water -> Glycerophosphoglycerol + proton + Hexadecenoate (n-C16:1) in the cytosol. Lysophospholipase L2 (2-acylglycerophosphoglycerol, n-C16:1) (EC 3.1.1.5), encoded by Bacillus_licheniformis_5NAP23__.RAST.CDS.2111.
- 2-Acyl-sn-glycero-3-phosphoglycerol (n-C18:0) + Water -> Glycerophosphoglycerol + proton + octadecanoate (n-C18:0) in the cytosol. Lysophospholipase L2 (2-acylglycerophosphoglycerol, n-C18:0) (EC 3.1.1.5), encoded by Bacillus_licheniformis_5NAP23__.RAST.CDS.2111.
- 2-Acyl-sn-glycero-3-phosphoglycerol (n-C18:1) + Water -> Glycerophosphoglycerol + proton + octadecenoate (n-C18:1) in the cytosol. Lysophospholipase L2 (2-acylglycerophosphoglycerol, n-C18:1) (EC 3.1.1.5), encoded by Bacillus_licheniformis_5NAP23__.RAST.CDS.2111.